Isopentenyl diphosphate biosynthesis via DXP pathway in Amycolatopsis thermoflava

Class: Isoprenoid biosynthesis. Proteins placed by automatic annotation (unreviewed entries).

Sub-pathway: isopentenyl diphosphate from 1-deoxy-D-xylulose 5-phosphate
Step 1 of 6: 1-deoxy-D-xylulose-5-phosphate reductoisomerase (EC 1.1.1.267). Genes: dxr (EDD35_1753, A0A3N2GS26)
  2-C-methyl-D-erythritol 4-phosphate + NADP(+) = 1-deoxy-D-xylulose 5-phosphate + NADPH + H(+) [RHEA:13717]
Step 3 of 6: 4-(cytidine 5'-diphospho)-2-C-methyl-D-erythritol kinase (EC 2.7.1.148). Genes: ispE (EDD35_4374, A0A3N2GZ87)
  4-CDP-2-C-methyl-D-erythritol + ATP = 4-CDP-2-C-methyl-D-erythritol 2-phosphate + ADP + H(+) [RHEA:18437]
Step 4 of 6: 2-C-methyl-D-erythritol 2,4-cyclodiphosphate synthase (EC 4.6.1.12). Genes: ispF (EDD35_4043, A0A3N2H0H6)
  4-CDP-2-C-methyl-D-erythritol 2-phosphate = 2-C-methyl-D-erythritol 2,4-cyclic diphosphate + CMP [RHEA:23864]
Step 5 of 6: (E)-4-hydroxy-3-methylbut-2-enyl-diphosphate synthase (flavodoxin) (EC 1.17.7.3). Genes: ispG (EDD35_1751, A0A3N2GS57)
  (2E)-4-hydroxy-3-methylbut-2-enyl diphosphate + oxidized [flavodoxin] + H2O + 2 H(+) = 2-C-methyl-D-erythritol 2,4-cyclic diphosphate + reduced [flavodoxin] [RHEA:43604]
Step 6 of 6: 4-hydroxy-3-methylbut-2-enyl diphosphate reductase (EC 1.17.7.4). Genes: ispH (EDD35_0259, A0A3N2GQ00), ispH (EDD35_0493, A0A3N2GQN7)
  isopentenyl diphosphate + 2 oxidized [2Fe-2S]-[ferredoxin] + H2O = (2E)-4-hydroxy-3-methylbut-2-enyl diphosphate + 2 reduced [2Fe-2S]-[ferredoxin] + 2 H(+) [RHEA:24488]
  dimethylallyl diphosphate + 2 oxidized [2Fe-2S]-[ferredoxin] + H2O = (2E)-4-hydroxy-3-methylbut-2-enyl diphosphate + 2 reduced [2Fe-2S]-[ferredoxin] + 2 H(+) [RHEA:24825]
Step 6 of 6: 4-hydroxy-3-methylbut-2-enyl diphosphate reductase (EC 1.17.7.4). Genes: ispH (EDD35_4514, A0A3N2GZS1), ispH (EDD35_6290, A0A3N2H691)
  dimethylallyl diphosphate + 2 oxidized [2Fe-2S]-[ferredoxin] + H2O = (2E)-4-hydroxy-3-methylbut-2-enyl diphosphate + 2 reduced [2Fe-2S]-[ferredoxin] + 2 H(+) [RHEA:24825]
  isopentenyl diphosphate + 2 oxidized [2Fe-2S]-[ferredoxin] + H2O = (2E)-4-hydroxy-3-methylbut-2-enyl diphosphate + 2 reduced [2Fe-2S]-[ferredoxin] + 2 H(+) [RHEA:24488]
